Pathway: Sulfur metabolism - Lepisosteus oculatus (spotted gar)
KEGG pathway loc00920
Organism: Lepisosteus oculatus (spotted gar) (Eukaryotes > Animals > Fishes > other Actinopterygii)
The steps and any description are KEGG's general ones. This genome's genes are matched to them by orthology.
Class: Metabolism > Energy metabolism

## Reactions
- Sulfate <=> Adenylyl sulfate. ATP + Sulfate <=> Diphosphate + Adenylyl sulfate (R00529, EC 2.7.7.4). Catalysed by 3'-phosphoadenosine 5'-phosphosulfate synthase: papss2b (102685388), papss1 (102691078).
- Adenylyl sulfate => 3'-Phosphoadenylyl sulfate. ATP + Adenylyl sulfate <=> ADP + 3'-Phosphoadenylyl sulfate (R00509, EC 2.7.1.25). Catalysed by 3'-phosphoadenosine 5'-phosphosulfate synthase: papss2b, papss1.
- 3'-Phosphoadenylyl sulfate => Adenylyl sulfate. 3'-Phosphoadenylyl sulfate + H2O <=> Adenylyl sulfate + Orthophosphate (R00508, EC 3.1.3.7). Catalysed by 3'(2'), 5'-bisphosphate nucleotidase: 107078137; Golgi-resident PAP phosphatase: bpnt2 (102695274).
- Sulfite => Sulfate. Sulfite + Oxygen + H2O <=> Sulfate + Hydrogen peroxide (R00533, EC 1.8.3.1). Catalysed by sulfite oxidase: suox (107077010).
- Hydrogen sulfide => S-Sulfanylglutathione. Hydrogen sulfide + Glutathione + Quinone <=> S-Sulfanylglutathione + Hydroquinone (R11929, EC 1.8.5.8). Catalysed by eukaryotic sulfide quinone oxidoreductase: sqor (102682967).
- S-Sulfanylglutathione => Sulfite. S-Sulfanylglutathione + Oxygen + H2O <=> Glutathione + Sulfite (R08678, EC 1.13.11.18). Catalysed by sulfur dioxygenase: ethe1 (102691313).
- Methanethiol => Hydrogen sulfide. Methanethiol + Oxygen + H2O <=> Hydrogen sulfide + Formaldehyde + Hydrogen peroxide (R01851, EC 1.8.3.4). Catalysed by methanethiol oxidase: selenbp1 (102695819).
- Thiosulfate => Sulfite. Thiosulfate + Cyanide ion <=> Sulfite + Thiocyanate (R01931, EC 2.8.1.1). Catalysed by thiosulfate/3-mercaptopyruvate sulfurtransferase: mpst (102683333).
